Organism: Prauserella marina. Proteins placed by automatic annotation (unreviewed entries).

Sub-pathway: L-alanine and anthranilate from L-kynurenine
Step 1 of 1: kynureninase (EC 3.7.1.3). Genes: kynU (SAMN05421630_105229, A0A1G6RE63)
  L-kynurenine + H2O = anthranilate + L-alanine + H(+) [RHEA:16813]
  3-hydroxy-L-kynurenine + H2O = 3-hydroxyanthranilate + L-alanine + H(+) [RHEA:25143]

Pathway: L-kynurenine degradation (amino-acid degradation) in Prauserella marina.
